Predicted complex AQP5-ATP6V0A2
Organism: Homo sapiens
Complex Portal accession: CPX-25667

Components:
AQP5 (Aquaporin-5, UniProt P55064)
ATP6V0A2 (V-type proton ATPase 116 kDa subunit a 2, UniProt Q9Y487)

hu.MAP: huMAP3_01575.1
Evidence: machine learning method evidence used in automatic assertion (ECO:0008004)